S-adenosylmethioninamine biosynthesis in Polycladomyces abyssicola

Class: Amine and polyamine biosynthesis. Proteins placed by automatic annotation (unreviewed entries).

Sub-pathway: S-adenosylmethioninamine from S-adenosyl-L-methionine
Step 1 of 1: adenosylmethionine decarboxylase (EC 4.1.1.50). Genes: speD (JIR001_28290, A0A8D5UIF9)
  S-adenosyl-L-methionine + H(+) = S-adenosyl 3-(methylsulfanyl)propylamine + CO2 [RHEA:15981]
